Organism: Heterodermia speciosa. Proteins placed by automatic annotation (unreviewed entries).

Sub-pathway: L-serine from 3-phospho-D-glycerate
Step 1 of 3: phosphoglycerate dehydrogenase (EC 1.1.1.95). Genes: HETSPECPRED_010377 (A0A8H3G848)
  (2R)-3-phosphoglycerate + NAD(+) = 3-phosphooxypyruvate + NADH + H(+) [RHEA:12641]
Step 1 of 3: phosphoglycerate dehydrogenase (EC 1.1.1.95); 2-oxoglutarate reductase (EC 1.1.1.399). Genes: SER33 (HETSPECPRED_010445, A0A8H3G6I5)
  (2R)-3-phosphoglycerate + NAD(+) = 3-phosphooxypyruvate + NADH + H(+) [RHEA:12641]
  (R)-2-hydroxyglutarate + NAD(+) = 2-oxoglutarate + NADH + H(+) [RHEA:49612]
Step 2 of 3: phosphoserine transaminase (EC 2.6.1.52). Genes: SER1 (HETSPECPRED_000314, A0A8H3EW20)
  O-phospho-L-serine + 2-oxoglutarate = 3-phosphooxypyruvate + L-glutamate [RHEA:14329]
  4-(phosphooxy)-L-threonine + 2-oxoglutarate = (R)-3-hydroxy-2-oxo-4-phosphooxybutanoate + L-glutamate [RHEA:16573]

Not placed at a step:
Other members. Genes: HETSPECPRED_007735 (A0A8H3IWB4)

Pathway: L-serine biosynthesis (amino-acid biosynthesis) in Heterodermia speciosa.
